One subsystem of EMBL GEMs Desulfurella amilsii TR1, a genome-scale metabolic model of Desulfurella amilsii TR1: 9 reactions and 7 genes.
The model file names no subsystems; reactions are grouped by the subsystem or pathway that their identifiers have in BiGG, VMH, KEGG or MetaCyc, so a group may be only a fragment of its pathway.

1. Homoserine O trans acetylase, EC 2.3.1.31
   Acetyl-CoA + L-Homoserine <-> CoA + O Acetyl L homoserine  (cytosol)
   Genes: WP_086034776.1 or (WP_086034776.1 and WP_086034777.1)

2. O acetylhomoserine  thiol  lyase, EC 2.5.1.49
   Hydrogen sulfide + O Acetyl L homoserine -> Acetate + H+ + L-Homocysteine  (cytosol)
   Genes: WP_086034774.1

3. Adenosylhomocysteinase, EC 3.3.1.1
   S-Adenosyl-L-homocysteine + H2O <-> Adenosine + L-Homocysteine  (cytosol)
   Genes: WP_086034749.1

4. Homocysteine S-methyltransferase, EC 2.1.1.10
   S-Adenosyl-L-methionine + L-Homocysteine -> S-Adenosyl-L-homocysteine + H+ + L-Methionine  (cytosol)
   Genes: WP_086032860.1

5. Methionine adenosyltransferase, EC 2.5.1.6
   ATP + H2O + L-Methionine -> S-Adenosyl-L-methionine + Phosphate + Diphosphate  (cytosol)
   Genes: WP_086034601.1

6. Methionine synthase, EC 2.1.1.13
   5-Methyltetrahydrofolate + L-Homocysteine -> H+ + L-Methionine + 5,6,7,8-Tetrahydrofolate  (cytosol)
   Genes: WP_086033548.1

7. Homoserine O-succinyltransferase, EC 2.3.1.46
   L-Homoserine + Succinyl-CoA -> CoA + O-Succinyl-L-homoserine  (cytosol)

8. O-succinylhomoserine lyase (L-cysteine), EC 2.5.1.48
   L-Cysteine + O-Succinyl-L-homoserine -> L-Cystathionine + H+ + Succinate  (cytosol)
   Genes: WP_086034774.1

9. Cystathionine b-lyase, EC 4.4.1.8
   L-Cystathionine + H2O -> L-Homocysteine + Ammonium + Pyruvate  (cytosol)

Genes: WP_086034749.1, WP_086034774.1, WP_086032860.1, WP_086034776.1, WP_086034777.1, WP_086034601.1, WP_086033548.1

Subsystem: Methionine Metabolism